F0F1-type ATP synthase (plastidial) in Fragaria vesca

Organism: Fragaria vesca. PlantSEED functional roles with their genes and reactions; genes were assigned by protein similarity to curated Arabidopsis enzymes.

Plastidial ATP synthase delta chain
  genes: mrna27510.1-v1.0-hybrid
  ADP [inside] + Phosphate [inside] + 4 H+ [outside] <=> H2O [inside] + ATP [inside] + 3 H+ [inside]
Plastidial ATP synthase gamma chain
  genes: mrna19623.1-v1.0-hybrid, mrna03343.1-v1.0-hybrid
  ADP [inside] + Phosphate [inside] + 4 H+ [outside] <=> H2O [inside] + ATP [inside] + 3 H+ [inside]

Class: Energy; Nucleic acids